Organism: Brassica rapa
Source: MapMan bin assignment (PLAZA 5.0)

Genes assigned to this bin (3):
- BraA07t31394Z
- BraSC37t46127Z
- BraA07t30669Z

MapMan bin: Nutrient uptake > nitrogen assimilation > systemic nitrogen signalling > CEP-receptor kinase (CEPR)
Identifier: 25.1.1.2
Parent bin: Nutrient uptake > nitrogen assimilation > systemic nitrogen signalling
